Organism: Paenibacillus dendritiformis C454. Proteins placed by automatic annotation (unreviewed entries).

Sub-pathway: IMP from hypoxanthine
Step 1 of 1: hypoxanthine phosphoribosyltransferase (EC 2.4.2.8). Genes: PDENDC454_18888 (H3SJQ0)
  IMP + diphosphate = hypoxanthine + 5-phospho-alpha-D-ribose 1-diphosphate [RHEA:17973]
  GMP + diphosphate = guanine + 5-phospho-alpha-D-ribose 1-diphosphate [RHEA:25424]

Pathway: IMP biosynthesis via salvage pathway (purine metabolism) in Paenibacillus dendritiformis C454.
